Predicted complex CEP44-TPTE2
Organism: Homo sapiens
Complex Portal accession: CPX-20459

Components:
1. TPTE2 (Phosphatidylinositol 3,4,5-trisphosphate 3-phosphatase TPTE2, UniProt Q6XPS3)
2. CEP44 (Centrosomal protein of 44 kDa, UniProt Q9C0F1)

hu.MAP: huMAP3_00295.1
Evidence: machine learning method evidence used in automatic assertion (ECO:0008004)